Organism: Orrella dioscoreae. Proteins placed by automatic annotation (unreviewed entries).

Member: pyruvate, water dikinase (EC 2.7.9.2). Genes: ODI_R2204 (A0A1C3JXL3)
  pyruvate + ATP + H2O = phosphoenolpyruvate + AMP + phosphate + 2 H(+) [RHEA:11364]
Member: glucose-6-phosphate isomerase (EC 5.3.1.9). Genes: pgi (ODI_R3763, A0A1C3K387)
  alpha-D-glucose 6-phosphate = beta-D-fructose 6-phosphate [RHEA:11816]
Member: triose-phosphate isomerase (EC 5.3.1.1). Genes: tpiA (ODI_R1257, A0A1C3K806)
  D-glyceraldehyde 3-phosphate = dihydroxyacetone phosphate [RHEA:18585]

Pathway: gluconeogenesis (carbohydrate biosynthesis) in Orrella dioscoreae.
